Valine, leucine, and isoleucine metabolism in Paenibacillus harenae DSM 16969
Subsystem of EMBL GEMs Paenibacillus harenae DSM 16969, a genome-scale metabolic model of Paenibacillus harenae DSM 16969. It holds 19 reactions and 18 genes.
The model file names no subsystems; reactions are grouped by the subsystem or pathway that their identifiers have in BiGG, VMH, KEGG or MetaCyc, so a group may be only a fragment of its pathway.

reaction | equation | compartment | EC | gene rule | PMID
3HBCOAHL: 3-hydroxyisobutyryl-CoA hydrolase | H2O + (S)-3-Hydroxyisobutyryl-CoA → CoA + H+ + 3-Hydroxy-2-methylpropanoate | cytosol | 3.1.2.4 | - | -
ACLS: Acetolactate synthase | H+ + 2 Pyruvate → (S)-2-Acetolactate + CO2 | cytosol | 2.2.1.6 | WP_028612083.1 and WP_028612084.1 | -
KARA1: Ketol-acid reductoisomerase (2,3-dihydroxy-3-methylbutanoate) | (R)-2,3-Dihydroxy-3-methylbutanoate + NADP+ ⇌ (S)-2-Acetolactate + H+ + NADPH | cytosol | 1.1.1.86 | WP_028612082.1 | -
ACOADH2: Acyl CoA dehydrogenase  isobutyryl CoA | O2 + 2 Isobutyryl-CoA → 2 H2O + 2 2-Methylprop-2-enoyl-CoA | cytosol | 1.3.99.2 | WP_028610110.1 or WP_028612323.1 or WP_028612713.1 | -
DHAD1: Dihydroxy-acid dehydratase (2,3-dihydroxy-3-methylbutanoate) | (R)-2,3-Dihydroxy-3-methylbutanoate → 3-Methyl-2-oxobutanoate + H2O | cytosol | 4.2.1.9 | WP_028611766.1 or WP_051250987.1 | -
IPPS: 2-isopropylmalate synthase | 3-Methyl-2-oxobutanoate + Acetyl-CoA + H2O → 3-Carboxy-3-hydroxy-4-methylpentanoate + CoA + H+ | cytosol | 2.3.3.13 | WP_028610326.1 or WP_028612081.1 or WP_036718057.1 | -
IPPMIb: 2-isopropylmalate hydratase | 2-Isopropylmaleate + H2O ⇌ 3-Carboxy-3-hydroxy-4-methylpentanoate | cytosol | 4.2.1.33 | WP_028610590.1 and WP_028610591.1 | -
VALDHr: Valine dehydrogenase | H2O + NAD+ + L-Valine ⇌ 3-Methyl-2-oxobutanoate + H+ + NADH + Ammonium | cytosol | 1.4.1.23, 1.4.1.9 | WP_028611367.1 | -
VALTA: Valine transaminase | 2-Oxoglutarate + L-Valine ⇌ 3-Methyl-2-oxobutanoate + L-Glutamate | cytosol | 2.6.1.6 | WP_028611809.1 or WP_036720756.1 | -
ILETA: Isoleucine transaminase | 2-Oxoglutarate + L-Isoleucine ⇌ (S)-3-Methyl-2-oxopentanoate + L-Glutamate | cytosol | 2.6.1.42 | WP_028611809.1 or WP_036720756.1 | -
LEUTA: Leucine transaminase | 2-Oxoglutarate + L-Leucine ⇌ 4-Methyl-2-oxopentanoate + L-Glutamate | cytosol | 2.6.1.67 | WP_028611809.1 or WP_036720756.1 | -
LLEUDr: L leucine dehydrogenase | H2O + L-Leucine + NAD+ ⇌ 4-Methyl-2-oxopentanoate + H+ + NADH + Ammonium | cytosol | 1.4.1.9 | WP_028611367.1 | -
IPMD: 3-isopropylmalate dehydrogenase | 3-Carboxy-2-hydroxy-4-methylpentanoate + NAD+ → 3-Carboxy-4-methyl-2-oxopentanoate + H+ + NADH | cytosol | 1.1.1.85 | WP_028612077.1 | -
OMCDC: 2-Oxo-4-methyl-3-carboxypentanoate decarboxylation | 3-Carboxy-4-methyl-2-oxopentanoate + H+ → 4-Methyl-2-oxopentanoate + CO2 | cytosol | 1.1.1.85 | none (spontaneous) | -
IPPMIa: 3-isopropylmalate dehydratase | 3-Carboxy-2-hydroxy-4-methylpentanoate ⇌ 2-Isopropylmaleate + H2O | cytosol | 4.2.1.33 | WP_028610590.1 and WP_028610591.1 | -
THRD_L: L-threonine deaminase | L-Threonine → 2-Oxobutanoate + Ammonium | cytosol | 4.3.1.19 | WP_036720346.1 | -
ACHBS: 2-aceto-2-hydroxybutanoate synthase | 2-Oxobutanoate + H+ + Pyruvate → (S)-2-Aceto-2-hydroxybutanoate + CO2 | cytosol | 2.2.1.6 | WP_028612083.1 and WP_028612084.1 | -
KARA2: Ketol-acid reductoisomerase (2-Acetolactate) | (S)-2-Aceto-2-hydroxybutanoate + H+ + NADPH ⇌ (R)-2,3-Dihydroxy-3-methylpentanoate + NADP+ | cytosol | 1.1.1.86 | WP_028612082.1 | -
DHAD2: Dihydroxy-acid dehydratase (2,3-dihydroxy-3-methylpentanoate) | (R)-2,3-Dihydroxy-3-methylpentanoate → (S)-3-Methyl-2-oxopentanoate + H2O | cytosol | 4.2.1.9 | WP_028611766.1 or WP_051250987.1 | -

Genes: WP_028612083.1, WP_028612084.1, WP_028610110.1, WP_028612323.1, WP_028612713.1, WP_028611766.1, WP_051250987.1, WP_028611809.1, WP_036720756.1, WP_028612077.1, WP_028610590.1, WP_028610591.1, WP_028610326.1, WP_028612081.1, WP_036718057.1, WP_028612082.1, WP_028611367.1, WP_036720346.1